Organism: Helianthus annuus
Source: MapMan bin assignment (PLAZA 5.0)

Genes assigned to this bin (6):
HanXRQChr17g0538581, HanXRQChr17g0538571, HanXRQChr10g0293541, HanXRQChr04g0108451, HanXRQChr06g0183111, HanXRQChr03g0065731

MapMan bin: Cell wall organisation > cellulose > cellulose synthase complex (CSC) > CSC components > class-A endo-1,4-beta-glucanase (KOR)
Identifier: 21.1.1.1.2
Parent bin: Cell wall organisation > cellulose > cellulose synthase complex (CSC) > CSC components
